Monobactam biosynthesis - Eremothecium gossypii
KEGG pathway ago00261
Organism: Eremothecium gossypii (Eukaryotes > Fungi > Ascomycetes > Saccharomycetes)
Genes are placed on KEGG's reference pathway by orthology. The organism may not use every step.
Class: Metabolism > Biosynthesis of other secondary metabolites

Monobactams are beta-lactam antibiotics containing a monocyclic beta-lactam nucleus, which is structurally different from penicillin and cephalosporin core structures with another fused ring. This diagram shows biosynthesis of nocardicin A, a naturally occurring monobactam, via the pentapeptide formed by condensation of L-4-hydroxyphenylglycine (L-pHPG), L-arginine and L-serine. Other naturally occurring monobactams are also shown but the biosynthetic pathway is not yet fully characterized. Sulfazecin and other 3-aminomonobactamic acid derivatives are derived from serine or threonine, and tabtoxinine-beta-lactam is a phytotoxin. Aztreonam, a synthetic monobactam originally isolated as SQ 26,180 from Chromobacterium violaceum, is the first clinically used monobactam.

## Reactions
* L-Aspartate => 4-Phospho-L-aspartate. ATP + L-Aspartate <=> ADP + 4-Phospho-L-aspartate (R00480, EC 2.7.2.4). Catalysed by aspartate kinase: AGOS_ADL086C.
* Sulfate => Adenylyl sulfate. ATP + Sulfate <=> Diphosphate + Adenylyl sulfate (R00529, EC 2.7.7.4). Catalysed by sulfate adenylyltransferase: AGOS_AGR322W.

## Other genes on the map
* AGOS_AGL175W: AGL175Wp [K00133; EC 1.2.1.11]

## Compounds on the reference map, across all species
S-Adenosyl-L-methionine; Pyruvate; L-Aspartate; Sulfate; L-Arginine; L-Serine; L-Tyrosine; L-Threonine; Adenylyl sulfate; L-Aspartate 4-semialdehyde; Isonocardicin A; 3-(4-Hydroxyphenyl)pyruvate; Nocardicin E; Nocardicin A; 4-Phospho-L-aspartate; (S)-4-Hydroxymandelate; 4-Hydroxyphenylglyoxylate; 2,3,4,5-Tetrahydrodipicolinate; N-Acetyl-L-2-amino-6-oxopimelate; L-4-Hydroxyphenylglycine; SQ 26180; Nocardicin C; Isonocardicin C; Nocardicin G; (2S,4S)-4-Hydroxy-2,3,4,5-tetrahydrodipicolinate; C20911; C20912; C20913; C20914; C20915; C20916; Tabtoxin; Tabtoxinine-beta-lactam; Isotabtoxin; Tabtoxinine-delta-lactam; N1-Acetyl-tabtoxinine-beta-lactam; Sulfazecin; MM 42842; 3alpha-Hydroxy-3-aminoacylmonobactamic acid

## Related pathways
* Alanine, aspartate and glutamate metabolism; Glycine, serine and threonine metabolism; Lysine biosynthesis; Phenylalanine, tyrosine and tryptophan biosynthesis
